# Protein biosynthesis > translation initiation > mRNA loading > mRNA poly-A-tail binding factor (PABP)

Organism: Oropetium thomaeum
Source: MapMan bin assignment (PLAZA 5.0)

Genes assigned to this bin (4):
Ot_Chr4_g00900, Ot_Chr2_g06193, Ot_Chr2_gn32873, Ot_Chr6_g12044

Identifier: 17.4.2.5
Parent bin: Protein biosynthesis > translation initiation > mRNA loading
